Organism: Aquilegia oxysepala
Source: MapMan bin assignment (PLAZA 5.0)

Genes assigned to this bin (1):
- Aqoxy7G01016

MapMan bin: Cell cycle organisation > DNA replication > preinitiation > origin recognition complex > component ORC2
Identifier: 13.2.1.1.2
Parent bin: Cell cycle organisation > DNA replication > preinitiation > origin recognition complex
